Organism: Paenibacillus antarcticus. Proteins placed by automatic annotation (unreviewed entries).

Sub-pathway: XMP from IMP
Step 1 of 1: IMP dehydrogenase (EC 1.1.1.205). Genes: guaB (PBAT_04635, A0A162MED8)
  IMP + NAD(+) + H2O = XMP + NADH + H(+) [RHEA:11708]

Pathway: XMP biosynthesis via de novo pathway (purine metabolism) in Paenibacillus antarcticus.
